Organism: Arachis ipaensis
Source: PlantRegMap (part 1 of 2)
Method: promoter motif matches that lie in conserved elements or pass the FunTFBS conservation filter

Targets with a functional binding site (FunTFBS) (1355):
Araip.XR05Z, Araip.IY510, Araip.195MJ, Araip.8H3LV, Araip.VJB81, Araip.8YU29, Araip.KI0JS, Araip.VZ8TW, Araip.UD7RQ, Araip.C9TAU, Araip.D6MMB, Araip.DSP0H, Araip.NH8GX, Araip.6811R, Araip.03MS6, Araip.VCN0P, Araip.PJ16E, Araip.J49D4, Araip.S6QYA, Araip.PY57V, Araip.M8LY4, Araip.15WVM, Araip.GND3E, Araip.12PK8, Araip.HSY5N,
Araip.P6XMU, Araip.70T8A, Araip.W3EAY, Araip.RB7C2, Araip.V2ZM1, Araip.U4G5V, Araip.H5I9V, Araip.4E7WJ, Araip.ZV06F, Araip.FFR9F, Araip.RZ6EX, Araip.70G6A, Araip.5J704, Araip.MW2PE, Araip.WBC05, Araip.L2Y6E, Araip.XRK82, Araip.55QND, Araip.5HT4Y, Araip.C92HZ, Araip.IFR9U, Araip.277V7, Araip.DW29V, Araip.81HX1, Araip.JD30L,
Araip.44DMF, Araip.HGI6C, Araip.2BX7W, Araip.B5L53, Araip.RE11A, Araip.R31JN, Araip.PX98L, Araip.JEN04, Araip.MKP94, Araip.CEW5G, Araip.UL14Y, Araip.76DPT, Araip.AQR58, Araip.ID8PQ, Araip.7J8JT, Araip.975R6, Araip.G1YTA, Araip.K5IQ5, Araip.47LJN, Araip.2D919, Araip.5YW6Z, Araip.5I6KQ, Araip.VW4GT, Araip.E28AI, Araip.9Y85X,
Araip.KNK1T, Araip.P2R8Q, Araip.A1E81, Araip.9D01R, Araip.D3EXS, Araip.IL0KC, Araip.N5FE3, Araip.2FA65, Araip.MB2BC, Araip.VZW7E, Araip.YQA7J, Araip.0G6A0, Araip.HGX2S, Araip.WF833, Araip.E96P9, Araip.S4N03, Araip.ZLV6B, Araip.RMF9N, Araip.VG1UA, Araip.QJS08, Araip.ME03U, Araip.WH7IR, Araip.JNW7G, Araip.NA9BC, Araip.N5PZ4,
Araip.ZX61H, Araip.ND5LY, Araip.UW7I0, Araip.A6G1N, Araip.EQB9T, Araip.YC14V, Araip.U752E, Araip.8AS8B, Araip.FJY6W, Araip.BJU74, Araip.K6ZMV, Araip.V8FQ3, Araip.D5AHW, Araip.F3RJ4, Araip.ZQB6E, Araip.L7GWC, Araip.AU9H9, Araip.UKG53, Araip.XZ287, Araip.WHL9Y, Araip.2VK2R, Araip.UIV1A, Araip.WWE5Q, Araip.H0IV1, Araip.VH14Y,
Araip.3Y1JD, Araip.TYP1U, Araip.CX1A1, Araip.QYM9W, Araip.QE28C, Araip.3LL8X, Araip.36Q9K, Araip.R39EK, Araip.E9NLI, Araip.J6AX1, Araip.J5FN4, Araip.6X1MS, Araip.1Y0FU, Araip.R8SCL, Araip.LBX9K, Araip.6Q4TC, Araip.YTI2L, Araip.NML6W, Araip.LMJ3R, Araip.E028Y, Araip.JKN6K, Araip.3MN07, Araip.2CI6D, Araip.UTF6M, Araip.0WQ3I,
Araip.CCB6D, Araip.T5IRH, Araip.VMV0J, Araip.RBN7C, Araip.Y2RPP, Araip.EAR2R, Araip.ASZ2S, Araip.KTB45, Araip.0U4IT, Araip.2I2P0, Araip.H9MP3, Araip.GHU24, Araip.FUG09, Araip.I85MC, Araip.65N5L, Araip.7MX4C, Araip.145IN, Araip.1HV1C, Araip.IPN6B, Araip.LUT50, Araip.SA4AT, Araip.Q36FM, Araip.13WIP, Araip.Q1JY0, Araip.4M085,
Araip.U07PR, Araip.2GE5T, Araip.FGD23, Araip.56MFZ, Araip.W3BZX, Araip.A7YPK, Araip.TD5L2, Araip.K06R1, Araip.AMZ21, Araip.U0GR3, Araip.Q0YYQ, Araip.U3S4V, Araip.4XH4K, Araip.X6HKJ, Araip.C3PGN, Araip.2U4MN, Araip.70XVI, Araip.I46QR, Araip.MJ5G4, Araip.S32V5, Araip.LJ1YI, Araip.TRR5D, Araip.49Z62, Araip.FJQ25, Araip.6125S,
Araip.M4D5S, Araip.T1644, Araip.Y028S, Araip.U3PSH, Araip.57ZZX, Araip.VZW28, Araip.S3IMP, Araip.K6B0A, Araip.XB9J9, Araip.B4571, Araip.Z8WL1, Araip.XJ0Z4, Araip.5C3EJ, Araip.GC64A, Araip.HI36M, Araip.J8JRL, Araip.V01DQ, Araip.XJ5W0, Araip.Z0LKW, Araip.K62H2, Araip.YPX45, Araip.29WLV, Araip.59PUH, Araip.9W150, Araip.DNR0H,
Araip.86AI0, Araip.1AR5V, Araip.N22XI, Araip.N4R7Y, Araip.211V1, Araip.U6ER1, Araip.0FE7Y, Araip.WZ09M, Araip.95Z6M, Araip.2R0NU, Araip.B6N3Z, Araip.WQ67S, Araip.J467Z, Araip.GM6C7, Araip.8XX1S, Araip.9VV1K, Araip.EJU9L, Araip.RDY0K, Araip.EH0GN, Araip.77C94, Araip.Q7QMB, Araip.WNQ27, Araip.3LR0U, Araip.H8VZN, Araip.7D21N,
Araip.A69EF, Araip.9J8TJ, Araip.FSR01, Araip.UN61H, Araip.EP8U9, Araip.125I6, Araip.JW8ZC, Araip.QP2R9, Araip.60QH4, Araip.1R43P, Araip.C8WKU, Araip.F8CZF, Araip.B817E, Araip.2WV30, Araip.3CL97, Araip.D9HK3, Araip.0DJ5J, Araip.R0VZ6, Araip.7C64M, Araip.7C9L6, Araip.61T02, Araip.6M76J, Araip.XSX8Y, Araip.R2RLL, Araip.0Q8IW,
Araip.1ML5Q, Araip.S41HQ, Araip.YZ7MJ, Araip.MLX7R, Araip.LBY97, Araip.B4VYR, Araip.47M8G, Araip.NM8GI, Araip.MY99A, Araip.U7HDR, Araip.C20VH, Araip.2G38G, Araip.65H6H, Araip.VK8Q1, Araip.NT3MQ, Araip.FR39D, Araip.XA6QM, Araip.U8SW2, Araip.V0EL6, Araip.ZB233, Araip.N2T8W, Araip.DL0AE, Araip.3WJ34, Araip.H9KA9, Araip.09B71,
Araip.UHM0G, Araip.S1WVQ, Araip.LWA5C, Araip.P5MFH, Araip.V7HEJ, Araip.51XF1, Araip.66YDI, Araip.01TZE, Araip.R6G70, Araip.GZ37K, Araip.KF2FW, Araip.FK755, Araip.74VLD, Araip.SM08A, Araip.0GM4I, Araip.J2AQK, Araip.X14PQ, Araip.LK7AJ, Araip.N8I4R, Araip.N9WJ3, Araip.KMK7T, Araip.L3XDM, Araip.92EUJ, Araip.NCB88, Araip.217TR,
Araip.SZ4VC, Araip.8ER40, Araip.5WM90, Araip.IN8ZX, Araip.I9LCR, Araip.1U97H, Araip.0MH49, Araip.GTR7Z, Araip.W08NK, Araip.655BS, Araip.U3852, Araip.VW0LP, Araip.Q5YJ3, Araip.HF3MP, Araip.BQZ78, Araip.KEZ9T, Araip.RY734, Araip.ZC0IV, Araip.LD5UC, Araip.GZ79T, Araip.N7XJF, Araip.FI8S3, Araip.M7Q29, Araip.TS7A5, Araip.KBU2Q,
Araip.IF9S9, Araip.6D36H, Araip.E472Z, Araip.H57LN, Araip.R54U3, Araip.3R95Z, Araip.KK6EC, Araip.7J03Q, Araip.CIY1W, Araip.RRB3U, Araip.55EZJ, Araip.SU28H, Araip.284JW, Araip.5TB6K, Araip.0060U, Araip.IXR4X, Araip.6PA6C, Araip.DB7VH, Araip.E8I2J, Araip.PE2UV, Araip.83BUE, Araip.4P18L, Araip.25L80, Araip.P02AI, Araip.MGZ00,
Araip.IZF2T, Araip.B0ISR, Araip.7F9AX, Araip.K4U0Q, Araip.ZG28U, Araip.SID2L, Araip.L5M22, Araip.2R8F4, Araip.W3HL3, Araip.B6USA, Araip.L0ILA, Araip.2JL1R, Araip.KW8H9, Araip.1626V, Araip.6G8ZI, Araip.NLK27, Araip.H5056, Araip.DXU98, Araip.1LA75, Araip.601K9, Araip.L2VNX, Araip.0B4QP, Araip.3V9YR, Araip.HI7F2, Araip.TG9X9,
Araip.Q45TT, Araip.4M4EM, Araip.V9CH7, Araip.FNA76, Araip.H38PI, Araip.PR65P, Araip.2U3AF, Araip.J1DDL, Araip.G67V4, Araip.V8XXW, Araip.0W88B, Araip.MF1JT, Araip.M1B8E, Araip.9ZI1I, Araip.U7532, Araip.UBF68, Araip.FJ13R, Araip.D1KMK, Araip.XV3D7, Araip.PJ8WT, Araip.S7SLR, Araip.R6SRV, Araip.39X8H, Araip.J1CX1, Araip.M2HVA,
Araip.X4I37, Araip.F05V5, Araip.GVI8N, Araip.HA1N2, Araip.TX9CP, Araip.S5Q3A, Araip.UB4NA, Araip.XPE0S, Araip.CKT31, Araip.NH1BG, Araip.J51D9, Araip.MW082, Araip.ZB86A, Araip.V3I23, Araip.7I2ZN, Araip.E7I7Z, Araip.C0GMB, Araip.W3YCH, Araip.A6F54, Araip.28L5S, Araip.Q5AP6, Araip.966V4, Araip.VS9P5, Araip.34L7D, Araip.S8M2R,
Araip.TTH4T, Araip.FB76I, Araip.6MJ6V, Araip.31LWQ, Araip.LQ35J, Araip.9BH7J, Araip.Z436N, Araip.4N3YC, Araip.KVV1P, Araip.4Y7U2, Araip.V90TX, Araip.NQP0X, Araip.3N5UE, Araip.09ED6, Araip.A5J2J, Araip.DR0W7, Araip.Y5R95, Araip.UZ67R, Araip.JS56P, Araip.Y3NGW, Araip.H4HX0, Araip.M2GWH, Araip.MIL8Q, Araip.B1MAT, Araip.59E1I,
Araip.FK11I, Araip.29KUE, Araip.J39B9, Araip.7C20W, Araip.53MMF, Araip.E1NZL, Araip.NI56F, Araip.57P4D, Araip.INF0Z, Araip.J57WK, Araip.WT5FY, Araip.FB3GC, Araip.W7S85, Araip.BN5L7, Araip.JJ8XP, Araip.H5UA4, Araip.JP61Y, Araip.VB5GM, Araip.A0AXY, Araip.X6TNY, Araip.XNS39, Araip.NHN1D, Araip.TU273, Araip.URF67, Araip.M6R3N,
Araip.E3VCI, Araip.989UZ, Araip.PV72A, Araip.0AN9G, Araip.98G5D, Araip.BU4Y3, Araip.ZPW0R, Araip.8H2JA, Araip.7BC7I, Araip.ID57Z, Araip.TR27J, Araip.4M4SY, Araip.R9GV6, Araip.4V07C, Araip.GLD4G, Araip.XI9UR, Araip.A5Z2M, Araip.K9N8D, Araip.32PHS, Araip.0Q7KJ, Araip.IP8F5, Araip.MZZ92, Araip.9P98U, Araip.87M6M, Araip.W5ZI5,
Araip.TZ8YL, Araip.3Q92W, Araip.RSM1K, Araip.807EC, Araip.YHZ7S, Araip.M6WYG, Araip.BF05V, Araip.6C94R, Araip.PC89C, Araip.C0JU1, Araip.KN052, Araip.A1KWI, Araip.4V4SU, Araip.JX6GK, Araip.QB1DK, Araip.1F0LK, Araip.Z7RLS, Araip.QA018, Araip.I8KEW, Araip.KVR5X, Araip.545DL, Araip.EZU9C, Araip.75CSJ, Araip.HCG81, Araip.RL3D3,
Araip.EF01V, Araip.1185X, Araip.D2YT9, Araip.9X99T, Araip.GMJ7H, Araip.20KB9, Araip.LC3XS, Araip.V8XV6, Araip.78IC0, Araip.4L8P6, Araip.KR9JU, Araip.JZ2MI, Araip.E31CJ, Araip.T8U1E, Araip.60E4I, Araip.UX456, Araip.4D1A3, Araip.Y465W, Araip.HJG6X, Araip.6L2F2, Araip.Y7LV8, Araip.H2JA3, Araip.U23SP, Araip.Z9DD3, Araip.16F3N,
Araip.Z7AHD, Araip.00MDP, Araip.88AK5, Araip.3X7Z2, Araip.6S98A, Araip.UT2V4, Araip.BS8H7, Araip.JD5VD, Araip.X4QTV, Araip.BDN74, Araip.0WD88, Araip.RDB18, Araip.JP9IG, Araip.2B9XL, Araip.4Y2LM, Araip.R42JV, Araip.D02GP, Araip.58SHK, Araip.VLB39, Araip.28KH8, Araip.PB2Q2, Araip.AF18Q, Araip.LR8SY, Araip.TVP4Z, Araip.E7TT5,
Araip.FGY3Y, Araip.89MY9, Araip.T38YK, Araip.1LZ1H, Araip.87JZI, Araip.SS7EV, Araip.18PQK, Araip.YE19N, Araip.B9WZY, Araip.QKB7K, Araip.VN0JI, Araip.D1L9A, Araip.S4KNL, Araip.S3E5L, Araip.IJ0FX, Araip.FLM0P, Araip.1AT57, Araip.9R5TW, Araip.34Z75, Araip.KUX8J, Araip.3UV4G, Araip.M5E56, Araip.09KRR, Araip.0BY3V, Araip.S3EH1,
Araip.IX0TZ, Araip.6759X, Araip.LH96N, Araip.W9Q62, Araip.RAD53, Araip.LUC9A, Araip.6X4HD, Araip.ALZ57, Araip.PHQ92, Araip.PG7W4, Araip.3YI3V, Araip.DY239, Araip.BY68W, Araip.JWL7L, Araip.D86HJ, Araip.RX5UG, Araip.YA1SW, Araip.K0CYD, Araip.NY165, Araip.DH7HI, Araip.11A9H, Araip.S94FA, Araip.66MK2, Araip.S32DX, Araip.82RL7,
Araip.M3GRQ, Araip.2I7TW, Araip.I7LMT, Araip.64QBQ, Araip.K3EFY, Araip.4KZ9R, Araip.PE3Y1, Araip.E8ET3, Araip.P7XGH, Araip.2M20Z, Araip.XW90E, Araip.S90CY, Araip.XS9S4, Araip.9M0VE, Araip.Z6IM5, Araip.TTH10, Araip.57R3H, Araip.NV4Z5, Araip.YI047, Araip.X4N9F, Araip.HK29J, Araip.CNS24, Araip.V9KXJ, Araip.JQ4TL, Araip.N0VUF,
Araip.Y51YY, Araip.0SL9L, Araip.52Z96, Araip.KLH55, Araip.GH23D, Araip.M3BQV, Araip.IZ69Y, Araip.9ZV2X, Araip.LL4QG, Araip.QC6BH, Araip.Q5LTK, Araip.GU37A, Araip.ZDT79, Araip.YBJ1A, Araip.8CB5H, Araip.N3NWL, Araip.58ESP, Araip.6NZ59, Araip.W9HXX, Araip.079D5, Araip.PU5EV, Araip.FH5DK, Araip.CAS5B, Araip.0810N, Araip.Z2A7C,
Araip.XEB47, Araip.H10B8, Araip.4B8QU, Araip.X69LT, Araip.ZL743, Araip.5K2MS, Araip.7L4UM, Araip.92BTQ, Araip.AUQ13, Araip.F47JU, Araip.I4EZJ, Araip.CBT0Y, Araip.A2PE6, Araip.2P7BE, Araip.B188M, Araip.7E4DK, Araip.024P3, Araip.U0DE7, Araip.292MW, Araip.NV83U, Araip.ZYU8B, Araip.RR1YI, Araip.72682, Araip.08J7B, Araip.W6ZVI,
Araip.H9IAH, Araip.PBL7E, Araip.FD6AI, Araip.E51S4, Araip.CH27Q, Araip.PHM7Y, Araip.H63VP, Araip.YI4UQ, Araip.TCS1E, Araip.N134Z, Araip.E4UKA, Araip.4JD5D, Araip.XSE9C, Araip.XS0LX, Araip.Z17SR, Araip.EP8KE, Araip.921HJ, Araip.U2KEA, Araip.69F5Y, Araip.0A64E, Araip.Y2XCN, Araip.KV06V, Araip.1BW4F, Araip.B082X, Araip.28VMW,
Araip.9E60R, Araip.JTN8C, Araip.RRG6P, Araip.2I17C, Araip.6RR9T, Araip.61MS0, Araip.77Y8N, Araip.2R6ZS, Araip.8UA65, Araip.JS7FE, Araip.IXR64, Araip.1647R, Araip.1J0F0, Araip.MKS2J, Araip.CMA8P, Araip.MWB9H, Araip.P4Q4E, Araip.P4Q3J, Araip.FXA4L, Araip.6V57K, Araip.XF159, Araip.SL0IV, Araip.N19AG, Araip.Q85BZ, Araip.L85CE,
Araip.V7VQU, Araip.Z4ICH, Araip.LEP4V, Araip.2SE5Z, Araip.78XUQ, Araip.BJ9CF, Araip.WW2W4, Araip.R1DKZ, Araip.WG8PF, Araip.L6HWX, Araip.35A20, Araip.I4GZH, Araip.XF870, Araip.930L7, Araip.LS12P, Araip.I07ZK, Araip.7Z2QR, Araip.1S8DQ, Araip.RAV39, Araip.EZ6WD, Araip.14UXQ, Araip.ZQM7R, Araip.837LF, Araip.PDH4D, Araip.8QE72,
Araip.HI9M2, Araip.6Q089, Araip.3TX6Y, Araip.LC7HI, Araip.YX9DS, Araip.GI6B7, Araip.W1S90, Araip.P2WD5, Araip.H87IF, Araip.R2MVZ, Araip.2U63X, Araip.XPK3R, Araip.CRY2M, Araip.T0SF0, Araip.5MF8X, Araip.QF21H, Araip.M6QF5, Araip.JEH3U, Araip.6FH8T, Araip.TGZ8I, Araip.LN2YF, Araip.98IJ0, Araip.VNH9W, Araip.JDL4L, Araip.R56T8,
Araip.50WH4, Araip.80Y3N, Araip.4ID47, Araip.IZV9V, Araip.WX2SF, Araip.3M1WU, Araip.9U9XF, Araip.2562Y, Araip.FS20H, Araip.Z6CDS, Araip.R32EF, Araip.M1IMW, Araip.SMI4I, Araip.32BMQ, Araip.7HH1H, Araip.A23N6, Araip.M2G3P, Araip.H6QSZ, Araip.RE7WG, Araip.AZ45D, Araip.CJ248, Araip.1K4XV, Araip.TLW99, Araip.II1EI, Araip.AM0J6,
Araip.C9ZKH, Araip.AL63T, Araip.X2LP4, Araip.W6JMB, Araip.P5GSM, Araip.5HA3E, Araip.SQR50, Araip.D6XCT, Araip.2PV38, Araip.3VC5E, Araip.RKT5U, Araip.T3PT5, Araip.NKQ1H, Araip.SB1US, Araip.H05LU, Araip.M1J6C, Araip.C2Y44, Araip.21H8I, Araip.SN095, Araip.MC2EM, Araip.XWP9M, Araip.NH8ZA, Araip.PCB11, Araip.EHB29, Araip.12HCH,
Araip.83FL0, Araip.92AJE, Araip.0NL51, Araip.ZAA0B, Araip.91QWE, Araip.MAD23, Araip.S90FS, Araip.ZMG17, Araip.R2BZI, Araip.1J28K, Araip.8D2WZ, Araip.25B03, Araip.3S8F9, Araip.K6UL1, Araip.55T01, Araip.17PIN, Araip.WG7TH, Araip.C1KC3, Araip.I3Y6R, Araip.V4857, Araip.0RA9U, Araip.98N5S, Araip.2BE6W, Araip.Q9BA1, Araip.MJ7YV,
Araip.X19M4, Araip.0UB4L, Araip.W6PBK, Araip.SD4UW, Araip.D1B6K, Araip.5YD2B, Araip.JB3H0, Araip.R3WT8, Araip.MQ30F, Araip.L0EI1, Araip.J4QR2, Araip.E6220, Araip.L6R3X, Araip.Z7CRI, Araip.9I6MP, Araip.R7K2T, Araip.2I7IS, Araip.HJ9ZM, Araip.TY1F4, Araip.TQN5A, Araip.NZ5TE, Araip.N2G5P, Araip.HFG0I, Araip.Q4PPE, Araip.R61BH,
Araip.G982V, Araip.HKY3P, Araip.44VYU, Araip.9M15N, Araip.J3RM3, Araip.B8RZP, Araip.8C6QA, Araip.76E63, Araip.51LK9, Araip.LLJ0S, Araip.L1QD7, Araip.53GZ7, Araip.JBD8B, Araip.7C9NC, Araip.UW3VD, Araip.S5ADV, Araip.5H41Q, Araip.ZJ6WL, Araip.9S80S, Araip.YS3X1, Araip.1E1W9, Araip.0LS1W, Araip.FM4II, Araip.NNT6D, Araip.Y1DIL,
Araip.JRQ56, Araip.B0RQS, Araip.97J71, Araip.KD0LL, Araip.ZI6SJ, Araip.SM2A7, Araip.UX2HK, Araip.Z39NZ, Araip.L6DF6, Araip.JR6RT, Araip.37Y7U, Araip.65IF5, Araip.2Y7I4, Araip.E9KQ7, Araip.33P8K, Araip.BXK4L, Araip.SKR9D, Araip.M09FU, Araip.JRV8K, Araip.3GT2G, Araip.37MNB, Araip.8WT36, Araip.0XA60, Araip.RIA4E, Araip.IK3M2,
Araip.SF964, Araip.30SRM, Araip.QE9ZU, Araip.KS45K, Araip.EY888, Araip.E6VVJ, Araip.G9X29, Araip.CK179, Araip.KHE52, Araip.Q5GF1, Araip.U7MDV, Araip.LS3Z2, Araip.8U4HL, Araip.B37W0, Araip.4JA2X, Araip.SSU86, Araip.0X7ZE, Araip.KF3PU, Araip.JJL2L, Araip.A5MIH, Araip.A34IS, Araip.BKS1A, Araip.Q2F4W, Araip.B9IEC, Araip.6VR42,
Araip.L5CJ5, Araip.1A8AW, Araip.L6J2Z, Araip.1MS7W, Araip.L11FI, Araip.U7YYH, Araip.VZ64L, Araip.N95NQ, Araip.36XSB, Araip.I206P, Araip.A7H6K, Araip.A70P4, Araip.SJW9P, Araip.9353U, Araip.QU8Y1, Araip.1G3ZP, Araip.4F3WA, Araip.V8WFA, Araip.CW9M8, Araip.WKG50, Araip.F77JF, Araip.5Q0QX, Araip.UGD52, Araip.A8Y1N, Araip.5P7RG,
Araip.ELG1V, Araip.S1Y13, Araip.M9BU1, Araip.B5ME0, Araip.LY5JJ, Araip.245CB, Araip.V8ILA, Araip.X2670, Araip.JH5EH, Araip.TSC1G, Araip.0B1Y9, Araip.NE10L, Araip.U70G7, Araip.05G7M, Araip.RGK4C, Araip.IWB42, Araip.36RIF, Araip.913KX, Araip.QZ6BX, Araip.N2G1N, Araip.BGK8H, Araip.KBA16, Araip.E02MH, Araip.YS13X, Araip.N76GL,
Araip.FB87S, Araip.11VE0, Araip.F86X8, Araip.A11BW, Araip.A4NVM, Araip.YS6YV, Araip.0K3S5, Araip.D820P, Araip.85GW5, Araip.H616B, Araip.LQZ6P, Araip.X5J07, Araip.Q0183, Araip.MC2T9, Araip.BQJ1F, Araip.K1GCE, Araip.P2Y88, Araip.9W0QH, Araip.T4ETY, Araip.WQD0Q, Araip.5KN79, Araip.VPK3J, Araip.JH1AW, Araip.8X2JQ, Araip.DC1Z1,
Araip.CH8F6, Araip.29PU4, Araip.9J3MN, Araip.R6LLN, Araip.2U13H, Araip.139GK, Araip.BCA1E, Araip.IV0J9, Araip.CXB00, Araip.12L4M, Araip.D6Z0F, Araip.HA8IW, Araip.V8EYX, Araip.CSD26, Araip.I473K, Araip.EXN14, Araip.5YV6C, Araip.N8HHR, Araip.PKI4P, Araip.YL5YV, Araip.I0RG1, Araip.SD3NU, Araip.M1BGP, Araip.E24Q0, Araip.05GPN,
Araip.01HLY, Araip.595E7, Araip.5TZ98, Araip.4Z7UA, Araip.QGU80, Araip.4M7TT, Araip.P3AY9, Araip.X86A1, Araip.JT8A5, Araip.X17SE, Araip.RVY7E, Araip.UN40W, Araip.QRE1W, Araip.8Q0KP, Araip.0GZ9Y, Araip.ID7EL, Araip.F0D74, Araip.37Z3P, Araip.HD59T, Araip.E7JWF, Araip.T8VVL, Araip.YBY9J, Araip.MR2TJ, Araip.CV75M, Araip.77IEE,
Araip.RM5G5, Araip.V7MKS, Araip.EZV82, Araip.0F5DZ, Araip.9D9CX, Araip.I3LVN, Araip.A74X8, Araip.PF6UI, Araip.TCC2K, Araip.DIQ3Q, Araip.UX8V6, Araip.Q86DK, Araip.4D2JT, Araip.IFJ1K, Araip.U4B4P, Araip.Y6DDE, Araip.BB8VK, Araip.M2GYW, Araip.73DXU, Araip.160V1, Araip.BG1YH, Araip.YZI83, Araip.T8CW4, Araip.G4KTQ, Araip.L6NCC,
Araip.F6XC6, Araip.B3H32, Araip.LDX41, Araip.N1KVL, Araip.K1MSZ, Araip.JJW3C, Araip.EQA46, Araip.S4R2R, Araip.6A4TW, Araip.GX2KE, Araip.XT7UB, Araip.ZEF2F, Araip.JM3RT, Araip.0L3P7, Araip.QRT3N, Araip.2KC4D, Araip.H1Y7E, Araip.N4LT7, Araip.E4AII, Araip.9G8CD, Araip.E8C38, Araip.Z0K6D, Araip.KNL8J, Araip.B5JNY, Araip.K100J,
Araip.645I6, Araip.57U0F, Araip.H63QD, Araip.KD7KV, Araip.XC08J, Araip.3V40A, Araip.QCA7D, Araip.VH64W, Araip.LYL3L, Araip.K84PV, Araip.ERZ5M, Araip.PUF1R, Araip.001AN, Araip.FR6JP, Araip.ZF8FB, Araip.Q16D9, Araip.JFK7U, Araip.8Q4R4, Araip.9P522, Araip.0VJ94, Araip.JU295, Araip.X2AQN, Araip.DQG2N, Araip.EG0WJ, Araip.E6LL7,
Araip.W6ZNL, Araip.XLI18, Araip.VU25P, Araip.Q896X, Araip.W2L54, Araip.908FR, Araip.47VBZ, Araip.W50YA, Araip.UDU3B, Araip.9JP9R, Araip.8S6E6, Araip.CT6FK, Araip.UBX9E, Araip.9C0A1, Araip.N272T, Araip.C1YUH, Araip.ZKD8M, Araip.Q1XVU, Araip.PFR0R, Araip.76C4P, Araip.ES2YZ, Araip.5FU91, Araip.2DW26, Araip.9B59M, Araip.9K8N0,
Araip.XSW4F, Araip.20CBV, Araip.P3N5L, Araip.7G9YB, Araip.K8MF5, Araip.L79BX, Araip.KX93R, Araip.R1CCC, Araip.V5VSU, Araip.7U000, Araip.BR64V, Araip.QJS9B, Araip.RPV0Z, Araip.4PM3D, Araip.JZ1K9, Araip.ZJE9I, Araip.F0XBV, Araip.I88R2, Araip.TN6VE, Araip.I15SP, Araip.EPG9T, Araip.8A5XR, Araip.D7BX4, Araip.6K2ZY, Araip.IU61G,
Araip.8SD3F, Araip.SM2FK, Araip.1US6C, Araip.23JXT, Araip.84ACM, Araip.I7WGG, Araip.31UR8, Araip.J8YSH, Araip.G8H3T, Araip.DM145, Araip.KCA5D, Araip.93FH8, Araip.VC2I3, Araip.95IJ3, Araip.K5E9Q, Araip.WF8NV, Araip.AF7AD, Araip.MR8T6, Araip.QJ34P, Araip.428N7, Araip.RV6K5, Araip.AQ014, Araip.E3UJF, Araip.YH2FD, Araip.IJ9F5,
Araip.2F3TL, Araip.SCT4C, Araip.Z5484, Araip.YK09Y, Araip.9B7I5, Araip.25AA9, Araip.U0RGK, Araip.R1FST, Araip.B9KF3, Araip.X2VEU, Araip.FJ8IU, Araip.07QVC, Araip.LZR9B, Araip.PGQ7W, Araip.0C5SJ, Araip.38HH3, Araip.99PA2, Araip.KGY3Q, Araip.PF8K2, Araip.U14XR, Araip.ED9LT, Araip.KRU21, Araip.S339P, Araip.NG8TV, Araip.A7AX2,
Araip.C16FL, Araip.03WZR, Araip.XI6KH, Araip.F2P1P, Araip.ZM731, Araip.H5M7Y, Araip.ZI7LB, Araip.GI3ES, Araip.NP2I4, Araip.1H6L7, Araip.VL132, Araip.VQR9X, Araip.A9KM0, Araip.L38X1, Araip.VYF9M, Araip.NU6A6, Araip.LN689, Araip.G7BK2, Araip.MW5R6, Araip.LV1DA, Araip.9U06N, Araip.XI6R7, Araip.FLA0E, Araip.CB4PF, Araip.ZM608,
Araip.0PG40, Araip.55MN4, Araip.M7E1H, Araip.SS61C, Araip.S5AXP, Araip.Q0T8K, Araip.3GS7S, Araip.LVU9Z, Araip.646BV, Araip.7R9ES, Araip.YX14F, Araip.Y5G34, Araip.M4R5C, Araip.H8U0X, Araip.4CP33, Araip.L5QLD, Araip.61HR0, Araip.ZB9EL, Araip.T98IP, Araip.1KF3B, Araip.9E9BV, Araip.73RIW, Araip.FT6S0, Araip.G992G, Araip.979QS,
Araip.K622H, Araip.N2IYE, Araip.DK9DJ, Araip.HB9KC, Araip.EN7EZ

Targets with a motif in a conserved element (2319):
Araip.007QB, Araip.00FG1, Araip.00N69, Araip.01AT6, Araip.01FEX, Araip.01GAL, Araip.01KW3, Araip.01ZK6, Araip.01ZYD, Araip.02BZC, Araip.02H3W, Araip.02LQ0, Araip.02X1R, Araip.032X8, Araip.03Q00, Araip.03SFR, Araip.03SU2, Araip.03WTF, Araip.041RZ, Araip.0427K, Araip.0533E, Araip.054KN, Araip.05GPA, Araip.05XM7, Araip.0618W,
Araip.0675S, Araip.06JXQ, Araip.07K6B, Araip.08Q1S, Araip.09LNU, Araip.09U9X, Araip.0BF56, Araip.0BU95, Araip.0C3W7, Araip.0CI34, Araip.0D7B5, Araip.0DZ5U, Araip.0E20A, Araip.0EQ2M, Araip.0IV4X, Araip.0L6CE, Araip.0MB9K, Araip.0MK02, Araip.0N9JC, Araip.0P3RJ, Araip.0P7C7, Araip.0P83G, Araip.0QT26, Araip.0R1LE, Araip.0RR55,
Araip.0RS31, Araip.0T8DC, Araip.0TC7T, Araip.0U07W, Araip.0U6EA, Araip.0U8TC, Araip.0W21P, Araip.0W3FE, Araip.0Y0MB, Araip.0Y3SS, Araip.0Z2J6, Araip.0Z2N5, Araip.0Z4JV, Araip.1047J, Araip.105CW, Araip.107NX, Araip.10EAW, Araip.10FU5, Araip.10Z28, Araip.11N45, Araip.11TYZ, Araip.12BUQ, Araip.12IR2, Araip.12RXW, Araip.12YZL,
Araip.13BMY, Araip.13K29, Araip.13VTA, Araip.14067, Araip.14358, Araip.14HQ9, Araip.14HTV, Araip.14NBL, Araip.14WNT, Araip.155L3, Araip.15EF2, Araip.15I1Q, Araip.15K52, Araip.15UL3, Araip.15ZY1, Araip.165AU, Araip.16H3K, Araip.17GQF, Araip.17KN5, Araip.1842Y, Araip.18474, Araip.18PWY, Araip.19472, Araip.19KXY, Araip.1B46G,
Araip.1BW2Z, Araip.1C78H, Araip.1CM43, Araip.1D0VV, Araip.1D55M, Araip.1F19V, Araip.1G2UE, Araip.1G88E, Araip.1G9E6, Araip.1H048, Araip.1H31M, Araip.1IW39, Araip.1IZ9E, Araip.1J1QP, Araip.1J4SW, Araip.1J771, Araip.1JL7K, Araip.1JY9F, Araip.1JZ0D, Araip.1K1BT, Araip.1K60N, Araip.1KG8P, Araip.1LN4P, Araip.1MD46, Araip.1N91A,
Araip.1P8NH, Araip.1Q1XN, Araip.1Q8PX, Araip.1R400, Araip.1RD67, Araip.1S998, Araip.1SZ7Q, Araip.1TK9C, Araip.1TV32, Araip.1U5CY, Araip.1UX13, Araip.1WW89, Araip.1XA3H, Araip.1Y2TY, Araip.1Z7ZW, Araip.1Z8DE, Araip.1ZZ8Q, Araip.20PML, Araip.20W9R, Araip.210SZ, Araip.21SG0, Araip.21TCR, Araip.227GZ, Araip.22BPB, Araip.23LH0,
Araip.2404G, Araip.24HPG, Araip.24R15, Araip.25CGA, Araip.262J1, Araip.266E4, Araip.26B5V, Araip.26B8A, Araip.26UZY, Araip.26ZJP, Araip.27NWE, Araip.287LA, Araip.28XCG, Araip.290GK, Araip.29FD2, Araip.29FLU, Araip.29G0V, Araip.29IJS, Araip.29YPW, Araip.2A4VP, Araip.2A729, Araip.2A8ZS, Araip.2A9YP, Araip.2BL8E, Araip.2BU9K,
Araip.2C4GY, Araip.2CB7A, Araip.2D3N5, Araip.2E941, Araip.2EU3C, Araip.2F9YY, Araip.2G0E8, Araip.2G3MC, Araip.2G7RZ, Araip.2IF8M, Araip.2IL47, Araip.2J2XP, Araip.2JH3B, Araip.2JP01, Araip.2LX3X, Araip.2M4BL, Araip.2MA0U, Araip.2N0IM, Araip.2NY0M, Araip.2P3EL, Araip.2PD44, Araip.2R031, Araip.2R3IJ, Araip.2RW57, Araip.2U0H9,
Araip.2U77P, Araip.2V2JU, Araip.2V326, Araip.2W24M, Araip.2X33S, Araip.2X9U0, Araip.2Z4SA, Araip.30SVG, Araip.30YP9, Araip.318WG, Araip.32AS0, Araip.32KDE, Araip.32WN1, Araip.34D6V, Araip.34E5E, Araip.34GC5, Araip.34GI7, Araip.34SQ4, Araip.34W8M, Araip.360L9, Araip.36I6E, Araip.36N3W, Araip.37EUG, Araip.37JVX, Araip.386PW,
Araip.3BJ9Q, Araip.3C7F6, Araip.3D0UR, Araip.3E86P, Araip.3F77H, Araip.3FP24, Araip.3G7YD, Araip.3GL1S, Araip.3GL3Z, Araip.3H4YH, Araip.3IB6L, Araip.3J01I, Araip.3JG6V, Araip.3L1PS, Araip.3L97Z, Araip.3M4BC, Araip.3NC39, Araip.3NN3F, Araip.3NR4N, Araip.3QQ7J, Araip.3R43V, Araip.3R88A, Araip.3RV12, Araip.3S8HT, Araip.3SJ63,
Araip.3SL7S, Araip.3TC6E, Araip.3V6WV, Araip.3V93V, Araip.3WN4K, Araip.3X1VK, Araip.3X35T, Araip.3YS8U, Araip.3Z23C, Araip.40NG2, Araip.41G2G, Araip.41I3N, Araip.433N9, Araip.438XR, Araip.43DCR, Araip.43FZ8, Araip.43N61, Araip.43P31, Araip.444ZW, Araip.445G9, Araip.44RH2, Araip.45253, Araip.452AM, Araip.45JEL, Araip.46G47,
Araip.46HFM, Araip.46QJW, Araip.47LG0, Araip.4908S, Araip.49GZ0, Araip.49M9V, Araip.49X50, Araip.4B8IV, Araip.4D681, Araip.4DP2E, Araip.4DV6H, Araip.4E61M, Araip.4E6MH, Araip.4ET1M, Araip.4EU78, Araip.4G9JR, Araip.4H12E, Araip.4HK9X, Araip.4I67D, Araip.4J4TM, Araip.4J570, Araip.4J7U0, Araip.4KS5C, Araip.4L5AH, Araip.4LY14,
Araip.4LZ1A, Araip.4N4X1, Araip.4NC09, Araip.4P3PD, Araip.4R4C1, Araip.4R6AS, Araip.4S8L2, Araip.4US9L, Araip.4V3JQ, Araip.4X4MZ, Araip.4X7SR, Araip.4XG15, Araip.4XQ6C, Araip.4Y8RE, Araip.4YC4D, Araip.4YN76, Araip.4YR0R, Araip.4Z07Z, Araip.5012K, Araip.50RQX, Araip.50XQG, Araip.50ZWA, Araip.51DXI, Araip.51Z84, Araip.520F8,
Araip.523IT, Araip.53007, Araip.534N7, Araip.53BQK, Araip.53C4X, Araip.543RJ, Araip.54J25, Araip.54XF5, Araip.554QA, Araip.55BR3, Araip.55WJR, Araip.560IW, Araip.562CH, Araip.562HR, Araip.564FB, Araip.56PXP, Araip.56RXD, Araip.57WAC, Araip.57YF4, Araip.5836D, Araip.58PT3, Araip.59L2B, Araip.5A10X, Araip.5BG2T, Araip.5D5W5,
Araip.5D7EK, Araip.5DK4S, Araip.5E3JX, Araip.5E7AX, Araip.5H547, Araip.5HD1T, Araip.5HJ7H, Araip.5HK6K, Araip.5HP4H, Araip.5HV78, Araip.5IS5A, Araip.5J0LW, Araip.5J7TE, Araip.5KD05, Araip.5LE78, Araip.5M853, Araip.5MC2N, Araip.5MF6L, Araip.5MH5W, Araip.5MI1Y, Araip.5MW6R, Araip.5N6PD, Araip.5Q91Q, Araip.5R2DZ, Araip.5RN3L,
Araip.5S0ML, Araip.5T3IN, Araip.5T5JE, Araip.5T62V, Araip.5U5QN, Araip.5U7G7, Araip.5UM8M, Araip.5VQ6B, Araip.5X9ZC, Araip.5XT8D, Araip.5YG6R, Araip.5YM5M, Araip.5Z0QI, Araip.606XZ, Araip.608LQ, Araip.6098Q, Araip.60DVD, Araip.60F3J, Araip.60J6B, Araip.60W7X, Araip.60WFR, Araip.611RV, Araip.618IQ, Araip.627JR, Araip.62AFJ,
Araip.62RBM, Araip.63JS7, Araip.63VF8, Araip.64DU2, Araip.64F7L, Araip.64JV0, Araip.64YIE, Araip.659LA, Araip.65CY9, Araip.65G3L, Araip.660FN, Araip.66MBX, Araip.66S40, Araip.66SUB, Araip.674KL, Araip.67C1Y, Araip.67KBG, Araip.67MRU, Araip.67QKV, Araip.686TC, Araip.68K5U, Araip.68UDD, Araip.6AB1Y, Araip.6AN4T, Araip.6AS3G,
Araip.6BB3M, Araip.6E05I, Araip.6FE68, Araip.6FG7P, Araip.6GF41, Araip.6H516, Araip.6I0UC, Araip.6IR1T, Araip.6JB6H, Araip.6K2AJ, Araip.6L19K, Araip.6L5D7, Araip.6P9G9, Araip.6QX3D, Araip.6S3DY, Araip.6S4SU, Araip.6T68Z, Araip.6W578, Araip.6W66D, Araip.6W865, Araip.6Y40W, Araip.6Z5BQ, Araip.6ZF0E, Araip.6ZI5U, Araip.6ZY89,
Araip.70JIC, Araip.71TMI, Araip.71WMA, Araip.72A63, Araip.72JTP, Araip.72N6Y, Araip.72R5X, Araip.72R6F, Araip.72ZCG, Araip.738PA, Araip.73KNR, Araip.73QT2, Araip.7408P, Araip.741WX, Araip.74F08, Araip.74PVC, Araip.74RKK, Araip.74S1F, Araip.750HF, Araip.75B8T, Araip.75JSE, Araip.75MZ6, Araip.75P5Y, Araip.76H2I, Araip.77QS1,
Araip.77UV5, Araip.77XJD, Araip.7827F, Araip.78NBR, Araip.78QGT, Araip.79FKI, Araip.79PKL, Araip.7A02D, Araip.7AB98, Araip.7B62E, Araip.7B70S, Araip.7BZ5Z, Araip.7C9F8, Araip.7D3HD, Araip.7DI11, Araip.7FF6A, Araip.7FJ61, Araip.7G11P, Araip.7G4BN, Araip.7I55R, Araip.7J9JU, Araip.7JX0P, Araip.7KS0U, Araip.7KZ68, Araip.7L1DI

Regulon: Araip.6ZJ3N targets
